One subsystem of EMBL GEMs Hyphomonas jannaschiana VP2, a genome-scale metabolic model of Hyphomonas jannaschiana VP2: 131 reactions and 111 genes.
The model file names no subsystems; reactions are grouped by the subsystem or pathway that their identifiers have in BiGG, VMH, KEGG or MetaCyc, so a group may be only a fragment of its pathway.

reaction | equation | compartment | EC | gene rule | PMID
4-amino-4-deoxychorismate synthase | Chorismate + L-Glutamine => 4-amino-4-deoxychorismate + L-Glutamate | cytosol | 2.6.1.85 | WP_035582634.1 and WP_081814770.1 | -
4-aminobenzoate synthase | 4-amino-4-deoxychorismate => 4-Aminobenzoate + H+ + Pyruvate | cytosol | 4.1.3.38 | WP_035583639.1 or WP_051597801.1 | -
Dihydropteroate synthase | 4-Aminobenzoate + 6-hydroxymethyl-dihydropterin pyrophosphate => Dihydropteroate + Diphosphate | cytosol | 2.5.1.15 | WP_035582737.1 | -
Dihydrofolate synthase | ATP + Dihydropteroate + L-Glutamate => ADP + 7,8-Dihydrofolate + H+ + Phosphate | cytosol | 6.3.2.17 | WP_035581671.1 | -
Dihydrofolate reductase | 7,8-Dihydrofolate + H+ + NADPH <=> NADP+ + 5,6,7,8-Tetrahydrofolate | cytosol | 1.5.1.3 | WP_035577370.1 | -
1-deoxy-D-xylulose 5-phosphate synthase | Glyceraldehyde 3-phosphate + H+ + Pyruvate => CO2 + 1-deoxy-D-xylulose 5-phosphate | cytosol | 2.2.1.7 | - | -
1-deoxy-D-xylulose reductoisomerase | 1-deoxy-D-xylulose 5-phosphate + H+ + NADPH => 2-C-methyl-D-erythritol 4-phosphate + NADP+ | cytosol | 1.1.1.267 | WP_035583395.1 | -
2-C-methyl-D-erythritol 4-phosphate cytidylyltransferase | 2-C-methyl-D-erythritol 4-phosphate + CTP + H+ => 4-(cytidine 5'-diphospho)-2-C-methyl-D-erythritol + Diphosphate | cytosol | 2.7.7.60 | WP_035584879.1 | -
4-(cytidine 5'-diphospho)-2-C-methyl-D-erythritol kinase | 4-(cytidine 5'-diphospho)-2-C-methyl-D-erythritol + ATP => 2-phospho-4-(cytidine 5'-diphospho)-2-C-methyl-D-erythritol + ADP + H+ | cytosol | 2.7.1.148 | WP_035581956.1 | -
2-C-methyl-D-erythritol 2,4-cyclodiphosphate synthase | 2-phospho-4-(cytidine 5'-diphospho)-2-C-methyl-D-erythritol => 2-C-methyl-D-erythritol 2,4-cyclodiphosphate + CMP | cytosol | 4.6.1.12 | WP_035584879.1 | -
2C-methyl-D-erythritol 2,4 cyclodiphosphate dehydratase | 2-C-methyl-D-erythritol 2,4-cyclodiphosphate + NADH => 1-hydroxy-2-methyl-2-(E)-butenyl 4-diphosphate + H2O + NAD+ | cytosol | - | WP_035580232.1 | -
1-hydroxy-2-methyl-2-(E)-butenyl 4-diphosphate reductase (dmpp) | H+ + 1-hydroxy-2-methyl-2-(E)-butenyl 4-diphosphate + NADH => Dimethylallyl diphosphate + H2O + NAD+ | cytosol | 1.17.1.2 | WP_035581865.1 or WP_035582013.1 | -
Dimethylallyltranstransferase | Dimethylallyl diphosphate + Isopentenyl diphosphate => Geranyl diphosphate + Diphosphate | cytosol | 2.5.1.1 | WP_035578173.1 or WP_081814666.1 | -
Geranyltranstransferase | Geranyl diphosphate + Isopentenyl diphosphate => Farnesyl diphosphate + Diphosphate | cytosol | 2.5.1.10 | WP_035578173.1 or WP_081814666.1 | -
Heme O synthase | Farnesyl diphosphate + H2O + Protoheme => Heme O + Diphosphate | cytosol | 2.5.1.- | WP_035583528.1 | -
Octaprenyl pyrophosphate synthase | Farnesyl diphosphate + 5 Isopentenyl diphosphate => All-trans-Octaprenyl diphosphate + 5 Diphosphate | cytosol | 2.5.1.90 | WP_081814666.1 | -
1,4-dihydroxy-2-naphthoate octaprenyltransferase | 1,4-Dihydroxy-2-naphthoate + All-trans-Octaprenyl diphosphate => 2-Demethylmenaquinone 8 + CO2 + H+ + Diphosphate | cytosol | - | - | -
S-adenosylmethione:2-demethylmenaquinone methyltransferase | 2-Demethylmenaquinone 8 + S-Adenosyl-L-methionine => S-Adenosyl-L-homocysteine + H+ + Menaquinone 8 | cytosol | - | WP_035578022.1 | -
L-aspartate oxidase | L-Aspartate + Menaquinone 8 => H+ + Iminoaspartate + Menaquinol 8 | cytosol | - | WP_081814646.1 | -
Quinolinate synthase | Dihydroxyacetone phosphate + Iminoaspartate => 2 H2O + Phosphate + Quinolinate | cytosol | 2.5.1.72 | WP_035581920.1 | -
Nicotinate-nucleotide diphosphorylase (carboxylating) | 2 H+ + 5-Phospho-alpha-D-ribose 1-diphosphate + Quinolinate => CO2 + Nicotinate D-ribonucleotide + Diphosphate | cytosol | 2.4.2.19 | WP_035581925.1 | -
Undecaprenyl diphosphate synthase | Farnesyl diphosphate + 8 Isopentenyl diphosphate => 8 Diphosphate + Undecaprenyl diphosphate | cytosol | 2.5.1, 2.5.1.31, 2.5.1. | WP_035583396.1 | -
1-hydroxy-2-methyl-2-(E)-butenyl 4-diphosphate reductase (ipdp) | H+ + 1-hydroxy-2-methyl-2-(E)-butenyl 4-diphosphate + NADH => H2O + Isopentenyl diphosphate + NAD+ | cytosol | 1.17.1.2 | WP_035581865.1 or WP_035582013.1 | -
Pyridoxine 5'-phosphate synthase | 1-deoxy-D-xylulose 5-phosphate + NAD+ + O-Phospho-4-hydroxy-L-threonine => CO2 + H+ + 2 H2O + NADH + Pyridoxine 5'-phosphate + Phosphate | cytosol | - | WP_035581913.1 and WP_035582462.1 | -
Pyridoxine 5'-phosphate oxidase | O2 + Pyridoxine 5'-phosphate => Hydrogen peroxide + Pyridoxal 5'-phosphate | cytosol | 1.4.3.5 | WP_035580494.1 | -
D-alanine transaminase | D-Alanine + Pyridoxal 5'-phosphate => Pyridoxamine 5'-phosphate + Pyruvate | cytosol | - | WP_035583353.1 | -
Hypothetical enyme | H2O + Pyridoxamine 5'-phosphate => Phosphate + Pyridoxamine | cytosol | 3.1.3.74 | - | -
Pyridoxamine kinase | ATP + Pyridoxamine => ADP + H+ + Pyridoxamine 5'-phosphate | cytosol | 2.7.1.35 | WP_081814510.1 | -
Pyridoxamine 5'-phosphate oxidase | H2O + O2 + Pyridoxamine 5'-phosphate => Hydrogen peroxide + Ammonium + Pyridoxal 5'-phosphate | cytosol | 1.4.3.5 | WP_035580494.1 | -
Alanine transaminase | L-Alanine + Pyridoxal 5'-phosphate => Pyridoxamine 5'-phosphate + Pyruvate | cytosol | - | WP_035583353.1 | -
Thiazole phosphate synthesis | ATP + L-Cysteine + 1-deoxy-D-xylulose 5-phosphate + L-Tyrosine => 4-Methyl-5-(2-phosphoethyl)-thiazole + L-Alanine + AMP + CO2 + H+ + H2O + Diphosphate + 4-Hydroxy-benzyl alcohol | cytosol | - | WP_035582455.1 or WP_051597774.1 | -
Thiamine-phosphate diphosphorylase | 2-Methyl-4-amino-5-hydroxymethylpyrimidine diphosphate + 4-Methyl-5-(2-phosphoethyl)-thiazole + H+ => Diphosphate + Thiamin monophosphate | cytosol | 2.5.1.3 | WP_035584633.1 or WP_035584964.1 or WP_081814625.1 | -
Thiamine-phosphate kinase | ATP + Thiamin monophosphate => ADP + Thiamine diphosphate | cytosol | 2.7.4.16 | WP_035582455.1 | -
Thiazole phosphate synthesis | ATP + Dehydroglycine + 1-deoxy-D-xylulose 5-phosphate + H+ + IscS with bound sulfur + NADPH => 4-Methyl-5-(2-phosphoethyl)-thiazole + AMP + CO2 + 2 H2O + IscS sulfur acceptor protein + NADP+ + Diphosphate | cytosol | - | - | -
ISC Cysteine desulfuration | L-Cysteine + IscS sulfur acceptor protein => L-Alanine + IscS with bound sulfur | cytosol | - | WP_035583561.1 | -
MoaD sulfuration (nadh, assumed) | IscS with bound sulfur + MoaD Protein with bound AMP + NADH => AMP + IscS sulfur acceptor protein + MoaD Protein with thiocarboxylate + NAD+ | cytosol | - | - | -
Molybdopterin synthase | Cyclic pyranopterin monophosphate + Cu2+ + 2 MoaD Protein with thiocarboxylate => 5 H+ + 2 MoaD Protein with carboxylate + Molybdopterin | cytosol | - | - | -
Molybdopterin synthase sulfurylase | ATP + H+ + MoaD Protein with carboxylate => MoaD Protein with bound AMP + Diphosphate | cytosol | - | - | -
Molybdopterin adenylyltransferase | ATP + H+ + Molybdopterin => Adenylated molybdopterin + Diphosphate | cytosol | 2.7.7.75 | WP_035578435.1 | -
Bis-molybdenum cofactor synthase | Molybdenum cofactor + Adenylated molybdopterin => AMP + Bis-molybdenum cofactor + Cu2+ | cytosol | - | WP_035578440.1 or WP_035579579.1 | -
Bis-molybdopterin guanine dinucleotide synthase (single GDP) | Bis-molybdenum cofactor + GTP + H+ => Bis-molybdopterin mono-guanine dinucleotide + Diphosphate | cytosol | - | WP_081814505.1 | -
Bis-molybdopterin guanine dinucleotide synthase | Bis-molybdopterin mono-guanine dinucleotide + GTP + H+ => Bis-molybdopterin guanine dinucleotide + Diphosphate | cytosol | - | WP_081814505.1 | -
Molybdenum cofactor synthase | 2 H+ + Molybdate + Adenylated molybdopterin => AMP + Cu2+ + H2O + Molybdenum cofactor | cytosol | - | WP_035578440.1 or WP_035579579.1 | -
Gamma-glutamylcysteine synthetase | ATP + L-Cysteine + L-Glutamate => ADP + Gamma-L-Glutamyl-L-cysteine + H+ + Phosphate | cytosol | 6.3.2.2 | - | -
Glutathione synthetase | ATP + Gamma-L-Glutamyl-L-cysteine + Glycine => ADP + Reduced glutathione + H+ + Phosphate | cytosol | 6.3.2.3 | WP_035577615.1 | -
Formaldehyde glutathione ligase (spontaneous) | Formaldehyde + Reduced glutathione <=> Hydroxymethylglutathione | cytosol | 4.4.1.22 | none (spontaneous) | -
Formaldehyde dehydrogenase | Hydroxymethylglutathione + NAD+ <=> S-Formylglutathione + H+ + NADH | cytosol | 1.1.1, 1.1.1.284 | WP_035580429.1 | -
S-Formylglutathione hydralase | S-Formylglutathione + H2O => Formate + Reduced glutathione + H+ | cytosol | 3.1.2.12 | WP_051597495.1 | -
Glutathione oxidoreductase | Oxidized glutathione + H+ + NADPH <=> 2 Reduced glutathione + NADP+ | cytosol | 1.8.1.7 | WP_035578673.1 | -
Glutamyl-tRNA synthetase | ATP + L-Glutamate + TRNA (Glu) => AMP + L-Glutamyl-tRNA(Glu) + Diphosphate | cytosol | 6.1.1.24 | WP_035577892.1 or WP_035581617.1 or WP_035582626.1 | -
Glutamyl-tRNA reductase | L-Glutamyl-tRNA(Glu) + H+ + NADPH => L-Glutamate 1-semialdehyde + NADP+ + TRNA (Glu) | cytosol | 1.2.1.70 | - | -
Glutamate-1-semialdehyde aminotransferase | L-Glutamate 1-semialdehyde <=> 5-Amino-4-oxopentanoate | cytosol | 5.4.3.8 | WP_035579804.1 | -
Porphobilinogen synthase | 2 5-Amino-4-oxopentanoate => H+ + 2 H2O + Porphobilinogen | cytosol | 4.2.1.24 | WP_035578115.1 | -
Hydroxymethylbilane synthase | H2O + 4 Porphobilinogen => Hydroxymethylbilane + 4 Ammonium | cytosol | 4.3.1.8 | WP_035583725.1 | -
Uroporphyrinogen-III synthase | Hydroxymethylbilane => H2O + Uroporphyrinogen III | cytosol | 4.2.1.75 | WP_081814507.1 | -
Uroporphyrinogen methyltransferase | 2 S-Adenosyl-L-methionine + Uroporphyrinogen III => 2 S-Adenosyl-L-homocysteine + Dihydrosirohydrochlorin + H+ | cytosol | 2.1.1.107 | WP_035579971.1 | -
Sirohydrochlorin dehydrogenase (NAD) | Dihydrosirohydrochlorin + NAD+ => H+ + NADH + Sirohydrochlorin | cytosol | 1.3.1.76 | WP_035579971.1 | -
Sirohydrochlorin ferrochelatase | Fe2+ + Sirohydrochlorin => 3 H+ + Siroheme | cytosol | 4.99.1.4 | WP_035579971.1 | -
Uroporphyrinogen decarboxylase (uroporphyrinogen III) | 4 H+ + Uroporphyrinogen III => 4 CO2 + Coproporphyrinogen III | cytosol | 4.1.1.37 | WP_035581373.1 | -
Coproporphyrinogen oxidase (O2 required) | Coproporphyrinogen III + 2 H+ + O2 => 2 CO2 + 2 H2O + Protoporphyrinogen IX | cytosol | 1.3.3.3 | WP_035584427.1 or WP_081814792.1 | -
Protoporphyrinogen oxidase (aerobic) | 1.5 O2 + Protoporphyrinogen IX => 3 H2O + Protoporphyrin | cytosol | 1.3.3.4 | WP_035577070.1 or WP_035580250.1 or WP_035581377.1 | -
Ferrochelatase | Fe2+ + Protoporphyrin => 2 H+ + Protoheme | cytosol | 4.99.1.1 | WP_035581375.1 | -
Oxygen Independent coproporphyrinogen-III oxidase | 2 S-Adenosyl-L-methionine + Coproporphyrinogen III => 2 CO2 + 2 5'-Deoxyadenosine + 2 L-Methionine + Protoporphyrinogen IX | cytosol | 1.3.99.22 | WP_035580439.1 | -
5'-deoxyadenosine nuclosidase | 5'-Deoxyadenosine + H2O => 5'-deoxyribose + Adenine | cytosol | - | - | -
O-Phospho-4-hydroxy-L-threonine:2-oxoglutarate aminotransferase | L-Glutamate + 2-Oxo-3-hydroxy-4-phosphobutanoate <=> 2-Oxoglutarate + O-Phospho-4-hydroxy-L-threonine | cytosol | 2.6.1.52 | - | -
4-Hydroxy-L-threonine synthase | H2O + O-Phospho-4-hydroxy-L-threonine => 4-Hydroxy-L-threonine + Phosphate | cytosol | 4.2.3.1 | WP_035583537.1 | -
4-Hydroxy-L-threonine kinase | 4-Hydroxy-L-threonine + ATP => ADP + H+ + O-Phospho-4-hydroxy-L-threonine | cytosol | 2.7.1 | - | -
S-adenosylmethione:2-demthylmenaquinole methyltransferase (menaquinone 8) | 2-Demethylmenaquinol 8 + S-Adenosyl-L-methionine => S-Adenosyl-L-homocysteine + H+ + Menaquinol 8 | cytosol | 2.1.1.163 | WP_035578022.1 | -
4-amino-2-methyl-5-phosphomethylpyrimidine synthetase | 5-amino-1-(5-phospho-D-ribosyl)imidazole + H2O => 4-Amino-2-methyl-5-phosphomethylpyrimidine + 2 Formate + 4 H+ | cytosol | - | WP_035584351.1 | -
Phosphomethylpyrimidine kinase | 4-Amino-2-methyl-5-phosphomethylpyrimidine + ATP => 2-Methyl-4-amino-5-hydroxymethylpyrimidine diphosphate + ADP | cytosol | 2.7.4.7 | WP_035584964.1 | -
4-amino-2-methyl-5-phosphomethylpyrimidine synthetase | 5-amino-1-(5-phospho-D-ribosyl)imidazole + H2O + NAD+ => 4-Amino-2-methyl-5-phosphomethylpyrimidine + 2 Formate + 3 H+ + NADH | cytosol | - | WP_035584351.1 | -
Aspartate 1-decarboxylase | L-Aspartate + H+ => Beta-Alanine + CO2 | cytosol | 4.1.1.15 | WP_051597476.1 | -
Pantothenate synthase | Beta-Alanine + ATP + (R)-Pantoate => AMP + H+ + (R)-Pantothenate + Diphosphate | cytosol | 6.3.2.1 | WP_081814787.1 | -
Pantothenate kinase | ATP + (R)-Pantothenate => D-4'-Phosphopantothenate + ADP + H+ | cytosol | 2.7.1.33 | WP_035581068.1 or WP_035583414.1 or WP_051597470.1 | -
Phosphopantothenate-cysteine ligase | D-4'-Phosphopantothenate + CTP + L-Cysteine => N-((R)-4-Phosphopantothenoyl)-L-cysteine + CMP + H+ + Diphosphate | cytosol | 6.3.2.5 | WP_035577591.1 | -
Phosphopantothenoylcysteine decarboxylase | N-((R)-4-Phosphopantothenoyl)-L-cysteine + H+ => CO2 + Pantetheine 4'-phosphate | cytosol | 4.1.1.36 | WP_035577591.1 | -
Pantetheine-phosphate adenylyltransferase | ATP + H+ + Pantetheine 4'-phosphate => Dephospho-CoA + Diphosphate | cytosol | 2.7.7.3 | WP_035582169.1 | -
Dephospho-CoA kinase | ATP + Dephospho-CoA => ADP + CoA + H+ | cytosol | 2.7.1.24 | WP_035581368.1 | -
L-aspartate oxidase | L-Aspartate + Ubiquinone-8 => H+ + Iminoaspartate + Ubiquinol-8 | cytosol | - | WP_081814646.1 | -
L-aspartate oxidase | L-Aspartate + Fumarate => H+ + Iminoaspartate + Succinate | cytosol | 1.5.99 | WP_081814646.1 | -
L-aspartate oxidase | L-Aspartate + O2 => H+ + Hydrogen peroxide + Iminoaspartate | cytosol | 1.4.3.16 | WP_081814646.1 | -
Biotin synthase | Dethiobiotin + 2 Sulfur <=> Biotin + Hydrogen sulfide | cytosol | 2.8.1.6 | - | -
Cyclic pyranopterin monophosphate synthase | GTP + H2O => Cyclic pyranopterin monophosphate + Diphosphate | cytosol | 4.1.99.18 | WP_035578437.1 and WP_035578449.1 | -
3,4-Dihydroxy-2-butanone-4-phosphate synthase | D-Ribulose 5-phosphate => 3,4-dihydroxy-2-butanone 4-phosphate + Formate + H+ | cytosol | 4.1.99.12 | WP_035583344.1 | -
Riboflavin synthase | 4-(1-D-Ribitylamino)-5-aminouracil + 3,4-dihydroxy-2-butanone 4-phosphate => 6,7-Dimethyl-8-(1-D-ribityl)lumazine + 2 H2O + Phosphate | cytosol | 2.5.1.78 | WP_035583342.1 | -
Riboflavin synthase | 2 6,7-Dimethyl-8-(1-D-ribityl)lumazine => 4-(1-D-Ribitylamino)-5-aminouracil + Riboflavin | cytosol | 2.5.1.9 | WP_035583342.1 or WP_035583347.1 | -
Riboflavin kinase | ATP + Riboflavin => ADP + FMN + H+ | cytosol | 2.7.1.26 | WP_035582149.1 | -
FMN adenylyltransferase | ATP + FMN + H+ => FAD + Diphosphate | cytosol | 2.7.7.2 | WP_035582149.1 | -
FMN reductase | FMN + H+ + NADH => Reduced FMN + NAD+ | cytosol | 1.5.1.42 | WP_035579569.1 or WP_035581680.1 | -
FMN reductase | FMN + H+ + NADPH => Reduced FMN + NADP+ | cytosol | 1.5.1.39 | WP_035579569.1 | -
Erythrose 4-phosphate dehydrogenase | D-Erythrose 4-phosphate + H2O + NAD+ <=> 4-Phospho-D-erythronate + 2 H+ + NADH | cytosol | 1.2.1.72 | WP_035584596.1 | -
Erythronate 4-phosphate (4per) dehydrogenase | 4-Phospho-D-erythronate + NAD+ <=> H+ + NADH + 2-Oxo-3-hydroxy-4-phosphobutanoate | cytosol | 1.1.1.290 | - | -
GDP diphosphokinase | ATP + GDP => AMP + H+ + Guanosine 3',5'-bis(diphosphate) | cytosol | 2.7.6.5 | WP_035581917.1 | -
Guanosine-3',5'-bis(diphosphate) 3'-diphosphatase | H2O + Guanosine 3',5'-bis(diphosphate) => GDP + Diphosphate | cytosol | 3.1.7.2 | WP_035581917.1 | -
Glutathione hydralase (periplasmic) | Reduced glutathione + H2O => Cys-Gly + L-Glutamate | periplasm | 3.4.19, 3.4.19.13 | WP_035583301.1 | -
GTP cyclohydrolase I | GTP + H2O => 2-Amino-4-hydroxy-6-(erythro-1,2,3-trihydroxypropyl)dihydropteridine triphosphate + Formate + H+ | cytosol | 3.5.4.16 | WP_035578577.1 or WP_035583798.1 or WP_051597339.1 | -
Dihydroneopterin triphosphate pyrophosphatase | 2-Amino-4-hydroxy-6-(erythro-1,2,3-trihydroxypropyl)dihydropteridine triphosphate + H2O => Dihydroneopterin monophosphate + H+ + Diphosphate | cytosol | 3.6.1.67 | WP_035582092.1 or WP_035582880.1 or WP_035583745.1 or WP_051597651.1 | -
Dihydroneopterin monophosphate dephosphorylase | Dihydroneopterin monophosphate + H2O => Dihydroneopterin + Phosphate | cytosol | 3.6.1.- | WP_035582092.1 or WP_035583745.1 or WP_051597191.1 or WP_051597651.1 | -
Dihydroneopterin aldolase reversible | Dihydroneopterin <=> 6-hydroxymethyl dihydropterin + Glycolaldehyde | cytosol | 4.1.2.25 | WP_035582421.1 or WP_035584965.1 | -
6-hydroxymethyl-dihydropterin pyrophosphokinase | 6-hydroxymethyl dihydropterin + ATP => 6-hydroxymethyl-dihydropterin pyrophosphate + AMP + H+ | cytosol | 2.7.6.3 | WP_081814672.1 | -
GTP cyclohydrolase II (25drapp) | GTP + 3 H2O => 2,5-Diamino-6-(ribosylamino)-4-(3H)-pyrimidinone 5'-phosphate + Formate + 2 H+ + Diphosphate | cytosol | 3.5.4.25 | WP_035583344.1 | -
Diaminohydroxyphosphoribosylaminopryrimidine deaminase (25drapp) | 2,5-Diamino-6-(ribosylamino)-4-(3H)-pyrimidinone 5'-phosphate + H+ + H2O => 5-Amino-6-(5'-phosphoribosylamino)uracil + Ammonium | cytosol | 3.5.4.26 | WP_035583349.1 or WP_081814641.1 | -
5-amino-6-(5-phosphoribosylamino)uracil reductase | 5-Amino-6-(5'-phosphoribosylamino)uracil + H+ + NADPH => 5-Amino-6-(5'-phosphoribitylamino)uracil + NADP+ | cytosol | 1.1.1.193 | WP_035583349.1 or WP_081814641.1 | -
Pyrimidine phosphatase | 5-Amino-6-(5'-phosphoribitylamino)uracil + H2O => 4-(1-D-Ribitylamino)-5-aminouracil + Phosphate | cytosol | 3.1.3.- | - | -
GTP diphosphokinase | ATP + GTP => AMP + Guanosine 3'-diphosphate 5'-triphosphate + H+ | cytosol | 2.7.6.5 | WP_035581917.1 | -
Guanosine 3'-diphosphate 5'-triphosphate 3'-diphosphatase | Guanosine 3'-diphosphate 5'-triphosphate + H2O => GTP + Diphosphate | cytosol | 3.1.7.2 | WP_035581917.1 | -
Hydroxymethylpyrimidine kinase (ATP) | 4-Amino-5-hydroxymethyl-2-methylpyrimidine + ATP => 4-Amino-2-methyl-5-phosphomethylpyrimidine + ADP + H+ | cytosol | 2.7.1.49 | WP_035584964.1 or WP_081814510.1 | -
Lipoyl(octanoyl) transferase | H+ + Octanoyl-ACP (n-C8:0ACP) => Acyl carrier protein + Octanoate (protein bound) | cytosol | - | WP_035577909.1 | -
Lipoate synthase | [4Fe-4S] iron-sulfur cluster + 2 S-Adenosyl-L-methionine + H+ + NAD+ + Octanoate (protein bound) => [2Fe-2S] iron-sulfur cluster + 2 5'-Deoxyadenosine + 2 Fe2+ + Lipoate (protein bound) + 2 L-Methionine + NADH | cytosol | - | WP_035584868.1 | -
Biotin synthase | [2Fe-2S] iron-sulfur cluster + S-Adenosyl-L-methionine + Dethiobiotin => [2Fe-1S] desulfurated iron-sulfur cluster + Biotin + 5'-Deoxyadenosine + H+ + L-Methionine | cytosol | - | - | -
SUF [2Fe-2S] regeneration | [2Fe-1S] desulfurated iron-sulfur cluster + ATP + H2O + SufBCD scaffold complex + SufSE with bound sulfur => ADP + 5 H+ + Phosphate + SufBCD with bound [2Fe-2S] cluster + SufSE sulfur acceptor complex | cytosol | - | WP_035583565.1 and WP_035583691.1 and WP_035583855.1 and WP_081814736.1 and WP_081814740.1 | -
SUF [2Fe-2S] Synthesis II | ATP + FADH2 + 2 Fe2+ + H2O + SufBCD with bound [2Fe-2S] cluster + 2 SufSE with bound sulfur => ADP + FAD + 7 H+ + Phosphate + SufBCD with two bound [2Fe-2S] clusters + 2 SufSE sulfur acceptor complex | cytosol | - | - | -
SUF [4Fe-4S] Reduction | FADH2 + 2 H+ + SufBCD with two bound [2Fe-2S] clusters => FAD + SufBCD with bound [4Fe-4S] cluster | cytosol | - | WP_035583565.1 and WP_081814736.1 and WP_081814740.1 | -
SUF [4Fe-4S] Transfer | 4 H+ + SufBCD with bound [4Fe-4S] cluster => [4Fe-4S] iron-sulfur cluster + SufBCD scaffold complex | cytosol | - | WP_035583336.1 and WP_035583565.1 and WP_081814736.1 and WP_081814740.1 | -
Iron-sulfur cluster damage (peroxide, spontaneous) | 2 [4Fe-4S] iron-sulfur cluster + 2 H+ + Hydrogen peroxide => 2 [3Fe-4S] damaged iron-sulfur cluster + 2 Fe3+ + 2 H2O | cytosol | - | none (spontaneous) | -
Iron-sulfur cluster repair | [3Fe-4S] damaged iron-sulfur cluster + Fe2+ => [4Fe-4S] iron-sulfur cluster | cytosol | - | WP_035578483.1 | -
SUF Cysteine desulfuration | L-Cysteine + SufSE sulfur acceptor complex => L-Alanine + SufSE with bound sulfur | cytosol | - | WP_035583691.1 and WP_035583855.1 | -
SUF [2Fe-2S] Transfer | 4 H+ + SufBCD with bound [2Fe-2S] cluster => [2Fe-2S] iron-sulfur cluster + SufBCD scaffold complex | cytosol | - | WP_035583336.1 and WP_035583565.1 and WP_081814736.1 and WP_081814740.1 | -
3-methyl-2-oxobutanoate hydroxymethyltransferase | 3-Methyl-2-oxobutanoate + H2O + 5,10-Methylenetetrahydrofolate => 2-Dehydropantoate + 5,6,7,8-Tetrahydrofolate | cytosol | 2.1.2.11 | WP_035580658.1 | -
2-dehydropantoate 2-reductase | 2-Dehydropantoate + H+ + NADPH => NADP+ + (R)-Pantoate | cytosol | 1.1.1.169 | WP_035577408.1 | -
NAD diphosphatase | H2O + NAD+ => AMP + 2 H+ + NMN | cytosol | 3.6.1.9 | WP_035582899.1 or WP_051597207.1 | -
Nicotinamide-nucleotide adenylyltransferase | ATP + H+ + NMN => NAD+ + Diphosphate | cytosol | 2.7.7.18 | - | -
NAD kinase | ATP + NAD+ => ADP + H+ + NADP+ | cytosol | 2.7.1.23 | WP_081814732.1 | -
NAD synthase (nh3) | ATP + Deamino-NAD+ + Ammonium => AMP + H+ + NAD+ + Diphosphate | cytosol | 6.3.1.5 | WP_035577887.1 | -
Nmn hydrolysis | H2O + NMN => Phosphate + N Ribosylnicotinamide C11H15N2O5 | extracellular space | 3.1.3.5 | WP_051597489.1 | -
Nicotinamidase | H2O + Nicotinamide => Nicotinate + Ammonium | cytosol | 3.5.1.19 | WP_051597699.1 or WP_081814718.1 | -
Naphthoate synthase | O-Succinylbenzoyl-CoA => CoA + 1,4-Dihydroxy-2-naphthoate | cytosol | 4.1.3.36 | WP_035583619.1 | -
Pyridoxal kinase | ATP + Pyridoxal => ADP + H+ + Pyridoxal 5'-phosphate | cytosol | 2.7.1.35 | WP_081814510.1 | -
Pyridoxine kinase | ATP + Pyridoxine => ADP + H+ + Pyridoxine 5'-phosphate | cytosol | 2.7.1.35 | WP_081814510.1 | -
Ribosylnicotinamide kinase | ATP + N Ribosylnicotinamide C11H15N2O5 => ADP + H+ + NMN | cytosol | 2.7.1.22 | WP_035584643.1 | -
Tyrosine lyase | S-Adenosyl-L-methionine + NADPH + L-Tyrosine => P-Cresol + 5'-Deoxyadenosine + Dehydroglycine + H+ + L-Methionine + NADP+ | cytosol | 4.1.99.19 | WP_035582576.1 | -

Genes: WP_035583537.1, WP_035583639.1, WP_051597801.1, WP_035582634.1, WP_081814770.1, WP_035583353.1, WP_035578022.1, WP_035584351.1, WP_035583349.1, WP_081814641.1, WP_051597476.1, WP_081814646.1, WP_035578440.1, WP_035579579.1, WP_081814505.1, WP_035581956.1, WP_035578437.1, WP_035578449.1, WP_035584427.1, WP_081814792.1, WP_035580439.1, WP_035583344.1, WP_035577370.1, WP_035581671.1, WP_035582421.1, WP_035584965.1, WP_035582737.1, WP_035578173.1, WP_081814666.1, WP_035581865.1, WP_035582013.1, WP_035582092.1, WP_035583745.1, WP_051597191.1, WP_051597651.1, WP_035582880.1, WP_035581368.1, WP_035577408.1, WP_035583395.1, WP_035584596.1, WP_035580429.1, WP_035581375.1, WP_035578483.1, WP_035582149.1, WP_035579569.1, WP_035581680.1, WP_035579804.1, WP_035581917.1, WP_035577892.1, WP_035581617.1, WP_035582626.1, WP_035578673.1, WP_035583301.1, WP_035577615.1, WP_035578577.1, WP_035583798.1, WP_051597339.1, WP_035583528.1, WP_035583725.1, WP_035584964.1, WP_081814510.1, WP_081814672.1, WP_035583561.1, WP_035577909.1, WP_035584868.1, WP_035580232.1, WP_035584879.1, WP_035580658.1, WP_035578435.1, WP_035582899.1, WP_051597207.1, WP_081814732.1, WP_035577887.1, WP_051597489.1, WP_051597699.1, WP_081814718.1, WP_035581925.1, WP_035583619.1, WP_081814787.1, WP_035580494.1, WP_035581913.1, WP_035582462.1, WP_035581068.1, WP_035583414.1, WP_051597470.1, WP_035578115.1, WP_035577591.1, WP_035577070.1, WP_035580250.1, WP_035581377.1, WP_035582169.1, WP_035581920.1, WP_035583342.1, WP_035583347.1, WP_035584643.1, WP_035583565.1, WP_035583691.1, WP_035583855.1, WP_081814736.1, WP_081814740.1, WP_035583336.1, WP_051597495.1, WP_035579971.1, WP_035582455.1, WP_051597774.1, WP_035584633.1, WP_081814625.1, WP_035582576.1, WP_035583396.1, WP_081814507.1, WP_035581373.1

Subsystem: Cofactor and Prosthetic Group Biosynthesis